Pathway: Valine, leucine and isoleucine biosynthesis - Candidatus Methylopumilus planktonicus
KEGG pathway mbat00290
Organism: Candidatus Methylopumilus planktonicus (Prokaryotes > Bacteria > Betaproteobacteria > Methylopumilus)
Derived from the reference map by orthology, which does not show that the pathway is active here.
Class: Metabolism > Amino acid metabolism

Valine/isoleucine biosynthesis, pyruvate => valine / 2-oxobutanoate => isoleucine (module M00019, complete in this genome)
(1) Pyruvate => (S)-2-Acetolactate. (S)-2-Acetolactate + CO2 <=> 2 Pyruvate (R00226, EC 2.2.1.6). Catalysed by acetolactate synthase I/II/III large subunit: ilvI (BN1208_0379); acetolactate synthase I/III small subunit: ilvH (BN1208_0378).
(2) (S)-2-Acetolactate <=> 3-Hydroxy-3-methyl-2-oxobutanoic acid (R05071, EC 1.1.1.86). Catalysed by ketol-acid reductoisomerase: ilvC (BN1208_0377).
(3) 3-Hydroxy-3-methyl-2-oxobutanoic acid <=> (R)-2,3-Dihydroxy-3-methylbutanoate. (R)-2,3-Dihydroxy-3-methylbutanoate + NADP+ <=> 3-Hydroxy-3-methyl-2-oxobutanoic acid + NADPH + H+ (R04440, EC 1.1.1.86). Catalysed by ketol-acid reductoisomerase: ilvC.
Alternative to steps 2-3: (S)-2-Acetolactate => (R)-2,3-Dihydroxy-3-methylbutanoate. (R)-2,3-Dihydroxy-3-methylbutanoate + NADP+ <=> (S)-2-Acetolactate + NADPH + H+ (R04439, EC 1.1.1.86). Catalysed by ketol-acid reductoisomerase: ilvC.
(4) (R)-2,3-Dihydroxy-3-methylbutanoate => 3-Methyl-2-oxobutanoic acid. (R)-2,3-Dihydroxy-3-methylbutanoate <=> 3-Methyl-2-oxobutanoic acid + H2O (R04441, EC 4.2.1.9). Catalysed by dihydroxy-acid dehydratase: ilvD (BN1208_0246).
(5) 3-Methyl-2-oxobutanoic acid => L-Valine. L-Valine + 2-Oxoglutarate <=> 3-Methyl-2-oxobutanoic acid + L-Glutamate (R01214, EC 2.6.1.42). Catalysed by branched-chain amino acid aminotransferase: ilvE (BN1208_1100).
(6) New starting compound: 2-Oxobutanoate => (S)-2-Aceto-2-hydroxybutanoate. Pyruvate + 2-Oxobutanoate <=> (S)-2-Aceto-2-hydroxybutanoate + CO2 (R08648, EC 2.2.1.6). Catalysed by acetolactate synthase I/II/III large subunit: ilvI; acetolactate synthase I/III small subunit: ilvH.
(7) (S)-2-Aceto-2-hydroxybutanoate <=> (R)-3-Hydroxy-3-methyl-2-oxopentanoate (R05069, EC 1.1.1.86). Catalysed by ketol-acid reductoisomerase: ilvC.
(8) (R)-3-Hydroxy-3-methyl-2-oxopentanoate <=> (R)-2,3-Dihydroxy-3-methylpentanoate. (R)-2,3-Dihydroxy-3-methylpentanoate + NADP+ <=> (R)-3-Hydroxy-3-methyl-2-oxopentanoate + NADPH + H+ (R05068, EC 1.1.1.86). Catalysed by ketol-acid reductoisomerase: ilvC.
(9) (R)-2,3-Dihydroxy-3-methylpentanoate => (S)-3-Methyl-2-oxopentanoic acid. (R)-2,3-Dihydroxy-3-methylpentanoate <=> (S)-3-Methyl-2-oxopentanoic acid + H2O (R05070, EC 4.2.1.9). Catalysed by dihydroxy-acid dehydratase: ilvD.
(10) (S)-3-Methyl-2-oxopentanoic acid => L-Isoleucine. L-Isoleucine + 2-Oxoglutarate <=> (S)-3-Methyl-2-oxopentanoic acid + L-Glutamate (R02199, EC 2.6.1.42). Catalysed by branched-chain amino acid aminotransferase: ilvE.

Leucine biosynthesis, 2-oxoisovalerate => 2-oxoisocaproate (module M00432, complete in this genome)
(1) 3-Methyl-2-oxobutanoic acid + Acetyl-CoA => alpha-Isopropylmalate. alpha-Isopropylmalate + CoA <=> Acetyl-CoA + 3-Methyl-2-oxobutanoic acid + H2O (R01213, EC 2.3.3.13). Catalysed by 2-isopropylmalate synthase: leuA (BN1208_1127).
(2) alpha-Isopropylmalate <=> (2R,3S)-3-Isopropylmalate. alpha-Isopropylmalate <=> 2-Isopropylmaleate + H2O (R03968, EC 4.2.1.33). Catalysed by 3-isopropylmalate/(R)-2-methylmalate dehydratase large subunit: leuC (BN1208_0698); 3-isopropylmalate/(R)-2-methylmalate dehydratase small subunit: leuD (BN1208_0699). Then: (2R,3S)-3-Isopropylmalate <=> 2-Isopropylmaleate + H2O (R04001, EC 4.2.1.33). Catalysed by 3-isopropylmalate/(R)-2-methylmalate dehydratase large subunit: leuC; 3-isopropylmalate/(R)-2-methylmalate dehydratase small subunit: leuD.
(3) (2R,3S)-3-Isopropylmalate => 4-Methyl-2-oxopentanoate. (2R,3S)-3-Isopropylmalate + NAD+ <=> (2S)-2-Isopropyl-3-oxosuccinate + NADH + H+ (R04426, EC 1.1.1.85). Catalysed by 3-isopropylmalate dehydrogenase: leuB (BN1208_0700). Then: 4-Methyl-2-oxopentanoate + CO2 <=> (2S)-2-Isopropyl-3-oxosuccinate (R01652). Non-enzymatic.

Isoleucine biosynthesis, pyruvate => 2-oxobutanoate (module M00535, partly present)
(1) Pyruvate => (R)-2-Methylmalate. Reaction R07399. No gene is listed for this step.
(2) (R)-2-Methylmalate => 2-Methylmaleate. (R)-2-Methylmalate <=> 2-Methylmaleate + H2O (R03896, EC 4.2.1.35). Catalysed by 3-isopropylmalate/(R)-2-methylmalate dehydratase large subunit: leuC; 3-isopropylmalate/(R)-2-methylmalate dehydratase small subunit: leuD.
(3) 2-Methylmaleate => D-erythro-3-Methylmalate. 2-Methylmaleate + H2O <=> D-erythro-3-Methylmalate (R03898, EC 4.2.1.35). Catalysed by 3-isopropylmalate/(R)-2-methylmalate dehydratase large subunit: leuC; 3-isopropylmalate/(R)-2-methylmalate dehydratase small subunit: leuD.
(4) D-erythro-3-Methylmalate => 2-Oxobutanoate. 2-Oxobutanoate + CO2 + NADH + H+ <=> D-erythro-3-Methylmalate + NAD+ (R00994, EC 1.1.1.85). Catalysed by 3-isopropylmalate dehydrogenase: leuB.

Further reactions
L-Threonine => 2-Oxobutanoate. L-Threonine <=> 2-Oxobutanoate + Ammonia (R00996, EC 4.3.1.19). Catalysed by threonine dehydratase: ilvA (BN1208_0101).
3-Methyl-2-oxobutanoic acid <=> L-Valine. L-Valine + Pyruvate <=> 3-Methyl-2-oxobutanoic acid + L-Alanine (R01215, EC 2.6.1.66). Catalysed by alanine-synthesizing transaminase: yfbQ (BN1208_0642).
L-Leucine <=> 4-Methyl-2-oxopentanoate. L-Leucine + 2-Oxoglutarate <=> 4-Methyl-2-oxopentanoate + L-Glutamate (R01090, EC 2.6.1.42). Catalysed by branched-chain amino acid aminotransferase: ilvE.

Modules complete in this genome
Valine/isoleucine biosynthesis, pyruvate => valine / 2-oxobutanoate => isoleucine (M00019)
Isoleucine biosynthesis, threonine => 2-oxobutanoate => isoleucine (M00570)
Leucine biosynthesis, 2-oxoisovalerate => 2-oxoisocaproate (M00432)
